UMP biosynthesis via salvage pathway in Ferrimonas sediminicola

Class: Pyrimidine metabolism. Proteins placed by automatic annotation (unreviewed entries).

Sub-pathway: UMP from uridine
Step 1 of 1: uridine/cytidine kinase (EC 2.7.1.48). Genes: udk (FCL40_04390, A0A4U1BIK8)
  cytidine + ATP = CMP + ADP + H(+) [RHEA:24674]
  uridine + ATP = UMP + ADP + H(+) [RHEA:16825]

Sub-pathway: uracil from uridine (phosphorylase route)
Step 1 of 1: uridine phosphorylase (EC 2.4.2.3); pyrimidine-nucleoside phosphorylase (EC 2.4.2.2). Genes: FCL40_14375 (A0A4U1BB53)
  uridine + phosphate = alpha-D-ribose 1-phosphate + uracil [RHEA:24388]

Sub-pathway: UMP from uracil
Step 1 of 1: uracil phosphoribosyltransferase (EC 2.4.2.9). Genes: upp (FCL40_10365, A0A4V5NY77)
  UMP + diphosphate = 5-phospho-alpha-D-ribose 1-diphosphate + uracil [RHEA:13017]
